Methionine Metabolism in Aminomonas paucivorans DSM 12260
Subsystem of EMBL GEMs Aminomonas paucivorans DSM 12260, a genome-scale metabolic model of Aminomonas paucivorans DSM 12260. It holds 14 reactions and 7 genes.
The model file names no subsystems; reactions are grouped by the subsystem or pathway that their identifiers have in BiGG, VMH, KEGG or MetaCyc, so a group may be only a fragment of its pathway.

1. Homoserine O trans acetylase (HSERTA), EC 2.3.1.31
   Acetyl-CoA + L-Homoserine <-> Coenzyme A + O Acetyl L homoserine  (cytosol)
   Genes: WP_006301570.1 or WP_006301571.1

2. O acetylhomoserine  thiol  lyase (AHSERL2), EC 2.5.1.49
   Hydrogen sulfide + O Acetyl L homoserine -> Acetate + H+ + L-Homocysteine  (cytosol)
   Genes: WP_006301571.1

3. Adenosylhomocysteinase (AHCi), EC 3.3.1.1
   S-Adenosyl-L-homocysteine + H2O <-> Adenosine + L-Homocysteine  (cytosol)
   Genes: WP_006300951.1

4. Methionine synthase (METS), EC 2.1.1.13
   5-Methyltetrahydrofolate + L-Homocysteine -> H+ + L-Methionine + 5,6,7,8-Tetrahydrofolate  (cytosol)
   Genes: WP_006299805.1

5. Methionine adenosyltransferase (METAT), EC 2.5.1.6
   ATP + H2O + L-Methionine -> S-Adenosyl-L-methionine + Phosphate + Diphosphate  (cytosol)
   Genes: WP_006300676.1

6. Cytosine 5 methyltransferase (CYTOM), EC 2.1.1.37
   S-Adenosyl-L-methionine + Cytosine <-> S-Adenosyl-L-homocysteine + H+ + 5-Methylcytosine  (cytosol)

7. Methionine oxidation (spontaneous) (METOX1s)
   Hydrogen peroxide + L-Methionine -> H2O + L-Methionine Sulfoxide  (cytosol)
   Genes: none (spontaneous)

8. L-methionine-S-oxide reductase (METSOXR1), EC 1.8.4.14
   L-Methionine Sulfoxide + Reduced thioredoxin -> H2O + L-Methionine + Oxidized thioredoxin  (cytosol)
   Genes: WP_040345055.1

9. Methionine oxidation 2 (spontaneous) (METOX2s)
   Hydrogen peroxide + L-Methionine -> H2O + L-methionine-R-sulfoxide  (cytosol)
   Genes: none (spontaneous)

10. L-methionine-R-sulfoxide reductase (METSOXR2), EC 1.8.4.14
   L-methionine-R-sulfoxide + Reduced thioredoxin -> H2O + L-Methionine + Oxidized thioredoxin  (cytosol)
   Genes: WP_040345055.1

11. Homoserine O-succinyltransferase (HSST), EC 2.3.1.46
   L-Homoserine + Succinyl-CoA -> Coenzyme A + O-Succinyl-L-homoserine  (cytosol)

12. O-succinylhomoserine lyase (L-cysteine) (SHSL1), EC 2.5.1.48
   L-Cysteine + O-Succinyl-L-homoserine -> L-Cystathionine + H+ + Succinate  (cytosol)
   Genes: WP_006301571.1

13. Cystathionine b-lyase (CYSTL), EC 4.4.1.8
   L-Cystathionine + H2O -> L-Homocysteine + Ammonium + Pyruvate  (cytosol)
   Genes: WP_006300362.1 or WP_006301571.1

14. O-succinylhomoserine lyase (H2S) (SHSL2r), EC 2.5.1.48
   Hydrogen sulfide + O-Succinyl-L-homoserine -> H+ + L-Homocysteine + Succinate  (cytosol)
   Genes: WP_006301571.1

Genes: WP_006300951.1, WP_006301571.1, WP_006300362.1, WP_006301570.1, WP_006300676.1, WP_006299805.1, WP_040345055.1